Organism: Rattus norvegicus

Inferred computationally, by protein orthology, from the curated human pathway; names of forms and residue numbers follow that pathway's proteins.

Steps in order:

Step 1: Association of Cyclin B:Cdc2 with Cdc20:APC/C complex
Reaction: CDC20:p-APC/C + CCNB1:p-T161-CDK1 => Cdc20:phospho-APC/C:Cyclin B:Cdc2 complex
Compartment: cytosol
Where:
  CDC20:p-APC/C = complex of phosphorylated anaphase promoting complex (APC/C), CDC20
  phosphorylated anaphase promoting complex (APC/C) = complex of CDC26, CDC16, ANAPC4, CDC23, UBE2D1, Anapc15, UBE2E1, Anapc16, UBE2S, ANAPC1, Ghost homologue of ANAPC11, UBE2C, CDC27, ANAPC7, ANAPC2, ANAPC5, ANAPC10 homologue B5DEP3
  CCNB1:p-T161-CDK1 = complex of p-T161-CDK1 (Cdk1), CCNB1
  p-T161-CDK1 (Cdk1): with O-phospho-L-threonine at 161
  Cdc20:phospho-APC/C:Cyclin B:Cdc2 complex = complex of CDC20:p-APC/C, CCNB1:p-T161-CDK1
References, PMID: 11285280
Follows, from another pathway: Dephosphorylation of nuclear Cyclin B1:phospho-Cdc2 (Thr 14, Tyr15) complexes by Cdc25 phosphatases
Followed by: step 2

Step 2: Ubiquitination of Cyclin B by phospho-APC/C:Cdc20 complex
Reaction: 4 ubiquitin + Cdc20:phospho-APC/C:Cyclin B:Cdc2 complex => multiubiquitinated Cyclin B:Cdc2:Cdc20:phospho-APC/C complex
Compartment: cytosol
Catalysed by: Cdc20:phospho-APC/C:Cyclin B:Cdc2 complex, ubiquitin-protein transferase activity (active unit: phosphorylated anaphase promoting complex (APC/C)) (EC 6.3.2.19)
Where:
  ubiquitin = any of Uba52(1-76), Ubc(1-76), UBB(1-76), Rps27a(1-76)
  multiubiquitinated Cyclin B:Cdc2:Cdc20:phospho-APC/C complex = complex of 4 ubiquitin, Cdc20:phospho-APC/C:Cyclin B:Cdc2 complex
References, PMID: 11285280
Followed by: step 3

Step 3: Degradation of multiubiquitinated Cyclin B
Reaction: multiubiquitinated Cyclin B:Cdc2:Cdc20:phospho-APC/C complex => 4 ubiquitin + p-T161-CDK1 (Cdk1) + CDC20:p-APC/C
Compartment: cytosol
References, PMID: 11285280
Leads on, in another pathway, to: Dissociation of Cdc20 from APC/C complex

Participating genes (23): Anapc1, Anapc15, Anapc16, Anapc2, Anapc4, Anapc5, Anapc7, B5DEP3, Ccnb1, Cdc16, Cdc20, Cdc23, Cdc26, Cdc27, Cdk1, Rps27a, Uba52, Ubb, Ubc, Ube2c, Ube2d1, Ube2e1, Ube2s

Pathway: APC/C:Cdc20 mediated degradation of Cyclin B
Reactome R-RNO-174048; GO: anaphase-promoting complex-dependent catabolic process (GO:0031145)

Part of: APC/C:Cdc20 mediated degradation of mitotic proteins

References, PMID: 11285280, 12070128